alpha-Linolenic acid metabolism - Bythopirellula goksoeyrii
KEGG pathway bgok00592
Organism: Bythopirellula goksoeyrii (Prokaryotes > Bacteria > Planctomycetota > Bythopirellula)
Genes are placed on KEGG's reference pathway by orthology. The organism may not use every step.
Class: Metabolism > Lipid metabolism

Reactions
* 3-Oxo-OPC8-CoA => OPC6-CoA. OPC6-CoA + Acetyl-CoA <=> CoA + 3-Oxo-OPC8-CoA (R07891, EC 2.3.1.16). Catalysed by acetyl-CoA acyltransferase: fadA (Pr1d_52810).
* 3-Oxo-OPC6-CoA => OPC4-CoA. OPC4-CoA + Acetyl-CoA <=> CoA + 3-Oxo-OPC6-CoA (R07895, EC 2.3.1.16). Catalysed by acetyl-CoA acyltransferase: fadA.
* 3-Oxo-OPC4-CoA => (+)-7-Isojasmonic acid CoA. (+)-7-Isojasmonic acid CoA + Acetyl-CoA <=> CoA + 3-Oxo-OPC4-CoA (R07899, EC 2.3.1.16). Catalysed by acetyl-CoA acyltransferase: fadA.
